Polycomb repressive complex - Corylus avellana (European hazelnut)
KEGG pathway cave03083
Organism: Corylus avellana (European hazelnut) (Eukaryotes > Plants > Eudicots > Birch family)
Derived from the reference map by orthology, which does not show that the pathway is active here.
Class: Genetic Information Processing > Chromosome

Genes
  SWN (132170356): histone-lysine N-methyltransferase EZA1 isoform X1 [K11430; EC 2.1.1.356]
  FIE (132173804): polycomb group protein FIE1 [K11462]
  MSI1 (132163941): WD-40 repeat-containing protein MSI1 [K10752]
  NFC5 (132165647): WD-40 repeat-containing protein MSI4 [K10752]
  132183720: WD-40 repeat-containing protein MSI3-like [K10752]
  132186899: WD-40 repeat-containing protein MSI4-like [K10752]
  SEC (132179696): probable UDP-N-acetylglucosamine--peptide N-acetylglucosaminyltransferase SEC [K09667; EC 2.4.1.255]
  SPY (132191522): probable UDP-N-acetylglucosamine--peptide N-acetylglucosaminyltransferase SPINDLY isoform X1 [K09667; EC 2.4.1.255]
  RING1A (132180978): putative E3 ubiquitin-protein ligase RING1a [K10695; EC 2.3.2.27]
  132170471: putative E3 ubiquitin-protein ligase RING1a isoform X1 [K10695; EC 2.3.2.27]
  132163531: ubiquitin-conjugating enzyme E2-17 kDa-like [K06689; EC 2.3.2.23]
  [EC:2.3.2.23]
  132164171: ubiquitin-conjugating enzyme E2-17 kDa [K06689; EC 2.3.2.23]
  132165155: ubiquitin-conjugating enzyme E2 10-like [K06689; EC 2.3.2.23]
  UBC10 (132177810): ubiquitin-conjugating enzyme E2 10 [K06689; EC 2.3.2.23]
  132191714: ubiquitin-conjugating enzyme E2 28 [K06689; EC 2.3.2.23]
  132173852: ubiquitin-conjugating enzyme E2-17 kDa-like [K06689; EC 2.3.2.23]
  132173907: ubiquitin-conjugating enzyme E2-17 kDa [K06689; EC 2.3.2.23]
  132174810: ubiquitin-conjugating enzyme E2-17 kDa-like [K06689; EC 2.3.2.23]
  132174970: ubiquitin-conjugating enzyme E2 5B-like [K06689; EC 2.3.2.23]
  132186832: ubiquitin-conjugating enzyme E2-17 kDa-like [K06689; EC 2.3.2.23]
  132178650: ubiquitin carboxyl-terminal hydrolase 2-like [K11844; EC 3.4.19.12]
  132189195: SKP1-like protein 1A [K03094]
  132167236: SKP1-like protein 1A [K03094]
  132168559: SKP1-like protein 1A [K03094]
  132168590: SKP1-like protein 1A [K03094]
  132168592: SKP1-like protein 1B [K03094]
  132169904: SKP1-like protein 1A [K03094]
  132182226: SKP1-like protein 1A [K03094]
  132185078: SKP1-like protein 1A [K03094]
  132174020: SKP1-like protein 1A [K03094]
  132174500: SKP1-like protein 1 [K03094]
  132174501: SKP1-like protein 1 [K03094]
  132162866: ubiquitin C-terminal hydrolase 12-like [K11838; EC 3.4.19.12]
  132168238: ubiquitin C-terminal hydrolase 12-like isoform X1 [K11838; EC 3.4.19.12]
  132162115: ubiquitin C-terminal hydrolase 12 isoform X1 [K11838; EC 3.4.19.12]
  132174732: casein kinase II subunit beta-1 isoform X1 [K03115]
  132185916: putative casein kinase II subunit beta-4 [K03115]
  TTG1 (132188553): protein TRANSPARENT TESTA GLABRA 1 [K11805]
  132180306: WD repeat-containing protein LWD1 [K11805]
  132191866: WD repeat-containing protein LWD1-like [K11805]
  132192307: uncharacterized protein LOC132192307 isoform X1 [K14827]
  132162022: uncharacterized protein LOC132162022 isoform X1 [K14827]
  132186082: histone acetyltransferase HAC1-like [K04498; EC 2.3.1.48]
  DPB (132186448): transcription factor-like protein DPB [K04683]
  WDR5A (132171107): COMPASS-like H3K4 histone methylase component WDR5A [K14963]
  WDR5B (132171225): COMPASS-like H3K4 histone methylase component WDR5B [K14963]
  HDA9 (132164070): histone deacetylase 9 isoform X1 [K06067; EC 3.5.1.98]
  132189374: histone deacetylase 19-like [K06067; EC 3.5.1.98]
  132168248: histone deacetylase 19-like [K06067; EC 3.5.1.98]
  132173489: histone deacetylase 6-like [K06067; EC 3.5.1.98]
  132173490: histone deacetylase 6-like [K06067; EC 3.5.1.98]
